Organism: Actinomadura rubteroloni. Proteins placed by automatic annotation (unreviewed entries).

Sub-pathway: dimethylallyl diphosphate from (2E)-4-hydroxy-3-methylbutenyl diphosphate
Step 1 of 1: 4-hydroxy-3-methylbut-2-enyl diphosphate reductase (EC 1.17.7.4). Genes: ispH_1 (BTM25_37310, A0A2P4UJ55)
  isopentenyl diphosphate + 2 oxidized [2Fe-2S]-[ferredoxin] + H2O = (2E)-4-hydroxy-3-methylbut-2-enyl diphosphate + 2 reduced [2Fe-2S]-[ferredoxin] + 2 H(+) [RHEA:24488]
  dimethylallyl diphosphate + 2 oxidized [2Fe-2S]-[ferredoxin] + H2O = (2E)-4-hydroxy-3-methylbut-2-enyl diphosphate + 2 reduced [2Fe-2S]-[ferredoxin] + 2 H(+) [RHEA:24825]

Sub-pathway: dimethylallyl diphosphate from isopentenyl diphosphate
Step 1 of 1: isopentenyl-diphosphate Delta-isomerase (EC 5.3.3.2). Genes: idi (BTM25_51280, A0A2P4UD14)
  isopentenyl diphosphate = dimethylallyl diphosphate [RHEA:23284]

Pathway: dimethylallyl diphosphate biosynthesis (isoprenoid biosynthesis) in Actinomadura rubteroloni.
